A KEGG organism pathway
Organism: Paraburkholderia terrae (Prokaryotes > Bacteria > Betaproteobacteria > Paraburkholderia)
Derived from the reference map by orthology, which does not show that the pathway is active here.

## Reaction sequence 1
Step 1: Acetyl-CoA <=> Acetyl phosphate. Acetyl-CoA + Orthophosphate <=> CoA + Acetyl phosphate (R00230, EC 2.3.1.8). Catalysed by phosphate acetyltransferase: C2L65_19645.
Step 2: Acetyl phosphate <=> Acetate. ATP + Acetate <=> ADP + Acetyl phosphate (R00315, EC 2.7.2.1). Catalysed by acetate kinase: C2L65_19640.

## Further reactions
* L-Glutamate => 2-Oxoglutarate. L-Glutamate + NAD+ + H2O <=> 2-Oxoglutarate + Ammonia + NADH + H+ (R00243, EC 1.4.1.2). Catalysed by glutamate dehydrogenase: C2L65_26445.
* Taurine => 5-L-Glutamyl-taurine. (5-L-Glutamyl)-peptide + Taurine <=> Peptide + 5-L-Glutamyl-taurine (R01687, EC 2.3.2.2). Catalysed by gamma-glutamyltranspeptidase / glutathione hydrolase: ggt (C2L65_04830), ggt (C2L65_27850), C2L65_31970.
* L-Alanine <=> Pyruvate. L-Alanine + NAD+ + H2O <=> Pyruvate + Ammonia + NADH + H+ (R00396, EC 1.4.1.1). Catalysed by alanine dehydrogenase: ald (C2L65_37610).

## Compounds on the reference map, across all species
Pyruvate; Acetyl-CoA; L-Glutamate; 2-Oxoglutarate; Acetate; L-Alanine; Acetaldehyde; Sulfite; L-Cysteine; Acetyl phosphate; Taurine; L-Cysteate; Hypotaurine; Sulfoacetaldehyde; 3-Sulfino-L-alanine; Cysteamine; Taurocyamine; N-Phosphotaurocyamine; Taurocholate; 2-Hydroxyethanesulfonate; 5-L-Glutamyl-taurine; Aminoacetaldehyde; Sulfoacetate; Sulfoacetyl-CoA

This pathway is Taurine and hypotaurine metabolism - Paraburkholderia terrae.
KEGG pathway pter00430
Class: Metabolism > Metabolism of other amino acids

## Modules complete in this genome
* Phosphate acetyltransferase-acetate kinase pathway, acetyl-CoA => acetate (M00579)

## Related pathways
* Cysteine and methionine metabolism; Cyanoamino acid metabolism; Glutathione metabolism; Pyruvate metabolism; Sulfur metabolism
